# Novobiocin biosynthesis - Agreia sp. COWG
KEGG pathway agx00401
Organism: Agreia sp. COWG (Prokaryotes > Bacteria > Actinomycetota > Agreia)
Derived from the reference map by orthology, which does not show that the pathway is active here.
Class: Metabolism > Biosynthesis of other secondary metabolites

Reactions
* L-Tyrosine <=> 3-(4-Hydroxyphenyl)pyruvate. L-Tyrosine + 2-Oxoglutarate <=> 3-(4-Hydroxyphenyl)pyruvate + L-Glutamate (R00734, EC 2.6.1.1, 2.6.1.9). Catalysed by aspartate aminotransferase: aspC (AGREI_0574); histidinol-phosphate aminotransferase: hisC (AGREI_1318), pat (AGREI_3227).
* Prephenate => 3-(4-Hydroxyphenyl)pyruvate. Prephenate + NAD+ <=> 3-(4-Hydroxyphenyl)pyruvate + CO2 + NADH + H+ (R01728, EC 1.3.1.12). Catalysed by prephenate dehydrogenase: AGREI_1365.
